A KEGG organism pathway
Organism: Gracilinanus agilis (agile gracile opossum) (Eukaryotes > Animals > Mammals > Didelphimorphia)
The steps and any description are KEGG's general ones. This genome's genes are matched to them by orthology.

Interactions and regulation (reference wiring, genes placed by orthology)
  Key: -> activation, -| inhibition, => induced expression, =| repressed expression, --- binding, -+- dissociation, ..> indirect effect, -/- lost interaction, ... state change.
  GSK3B -| CCND2/CCND3 (phosphorylation)
  the complex of RBL1 + E2F5/E2F4 + TFDP1/TFDP2 =| MYC
  MYC -| ZBTB17
  ZBTB17 => 123231247 [CDKN2B]/123231248 [CDKN2B]
  123231247 [CDKN2B]/123231248 [CDKN2B] -| the complex of CDK4/CDK6 + CCND2/CCND3
  the complex of CDK4/CDK6 + CCND2/CCND3 -| RBL1/RBL2; RB1 (phosphorylation)
  RBL1/RBL2 -+- the complex of TFDP1/TFDP2 + E2F5/E2F4
  RB1 -+- the complex of TFDP1/TFDP2 + E2F1/E2F3
  the complex of TFDP1/TFDP2 + E2F1/E2F3 => CCNE1 group (CCNE1, CCNE2, 123251985 [CCNE], 123246605 [CCNE])
  the complex of SMAD4/123253784 [SMAD4]/123254358 [SMAD4] + SMAD2/SMAD3 => 123231247 [CDKN2B]/123231248 [CDKN2B]; CDKN1A
  the complex of SMAD4/123253784 [SMAD4]/123254358 [SMAD4] + SMAD2/SMAD3 =| MYC
  CDKN1A -| the complex of CDK4/CDK6 + CCND2/CCND3; the complex of CDK2 + CCNE1 group; the complex of CDK2 + CCNA1 group (CCNA1, CCNA2, 123233185 [CCNA], 123233186 [CCNA], 123233190 [CCNA], 123233191 [CCNA], 123240765 [CCNA])
  the complex of CDK2 + CCNE1 group -| CDKN1B; RB1 (phosphorylation)
  CDKN1B --- the complex of CDK4/CDK6 + CCND2/CCND3
  CDKN1B -| the complex of CDK2 + CCNA1 group
  the complex of CDK2 + CCNA1 group -| CDC6; RB1; E2F1/E2F3; FZR1 group (FZR1, 123253581 [CDH1], 123253934 [CDH1], 123254801 [CDH1], 123256686 [CDH1], 123256693 [CDH1]) (phosphorylation)
  TGFB1/TGFB2/TGFB3 -> SMAD2/SMAD3 (indirect effect)
  the complex of SKP1 group (SKP1, CUL1, RBX1, 123251960 [SKP1]) + SKP2 -| CDKN1B; CDKN1A (ubiquitination)
  MDM2/123251829 [MDM2] -| RB1; TP53
  TP53 => CDKN1A; GADD45A/GADD45B/GADD45G; SFN
  GADD45A/GADD45B/GADD45G -> PCNA
  GADD45A/GADD45B/GADD45G -| CCNB1/CCNB2
  PCNA -| the complex of CDK4/CDK6 + CCND2/CCND3
  SFN -| CCNB1/CCNB2
  CREBBP/EP300 -> TP53
  PRKDC -> TP53 (phosphorylation)
  ATM/ATR -> TP53; CHEK1/CHEK2 (phosphorylation)
  CHEK1/CHEK2 -> TP53 (phosphorylation)
  CHEK1/CHEK2 -| CDC25A; CDC25B/CDC25C (phosphorylation)
  CDC25A -> CDK4/CDK6; CDK2; CDK1 (dephosphorylation)
  CDC25B/CDC25C -> CDK1 (dephosphorylation)
  TTK -> MAD1L1 (phosphorylation)
  MAD1L1 -> MAD2L1/MAD2L2
  CDKN2C -| the complex of CDK4/CDK6 + CCND2/CCND3
  CDKN2D -| the complex of CDK4/CDK6 + CCND2/CCND3
  BUB1 --- BUB3
  YWHAQ group (YWHAQ, YWHAB, YWHAZ, YWHAE, YWHAG, YWHAH, 123237744 [YWHAB_Q_Z], 123245069 [YWHAB_Q_Z], 123234719 [YWHAB_Q_Z], 123253939 [YWHAE], 123236441 [YWHAE]) --- CDC25B/CDC25C
  the complex of BUB1B + MAD2L1/MAD2L2 + BUB3 -| ANAPC1 group (ANAPC1, ANAPC2, CDC27, ANAPC4, ANAPC5, CDC16, ANAPC7, CDC23, ANAPC10, ANAPC11, CDC26, ANAPC13, ANAPC15, ANAPC16, 123234483 [APC6], 123247660 [APC11])
  the complex of CDC20 + ANAPC1 group -| PTTG1 (ubiquitination)
  the complex of CDC20 + ANAPC1 group -> the complex of FZR1 group + ANAPC1 group (indirect effect)
  PTTG1 -| ESPL1
  ESPL1 -| the complex of SMC3 + STAG2/STAG1/123242568 [STAG1_2] + RAD21 + SMC1B/SMC1A
  the complex of FZR1 group + ANAPC1 group -| PLK1 (ubiquitination)
  PLK1 -> CDC25B/CDC25C (phosphorylation)
  PLK1 -| PKMYT1 (phosphorylation)
  PKMYT1 -| CDK1 (phosphorylation)
  the complex of CDK7 + CCNH -> CDK1; CDK2 (phosphorylation)
  the complex of CDK1 + CCNA1 group phosphorylates RB1
  the complex of CDK1 + CCNB1/CCNB2 -> PLK1 (phosphorylation)
  the complex of SKP1 group + SKP2 -| the complex of CDK2 + CCNE1 group (ubiquitination)
  ABL1 --- RB1
  HDAC2/HDAC1/123256336 [HDAC1_2] --- RB1
  WEE2/WEE1/123246238 [WEE1] -| CDK1 (phosphorylation)
  the complex of FBXO5 + ANAPC1 group -| FZR1 group
  CDC14B/CDC14A -> the complex of FZR1 group + ANAPC1 group (dephosphorylation)
  TP53 =| CDKN1A
  CDKN1A -| FBXO5 (indirect effect)

Genes
  CCND2 (123250729): G1/S-specific cyclin-D2 [K10151]
  CCND3 (123245608): G1/S-specific cyclin-D3 isoform X1 [K10152]
  CDK4 (123251284): cyclin-dependent kinase 4 [K02089; EC 2.7.11.22]
  CDK6 (123249650): cyclin-dependent kinase 6 [K02091; EC 2.7.11.22]
  RB1 (123240551): retinoblastoma-associated protein [K06618]
  RBL1 (123237411): retinoblastoma-like protein 1 [K04681]
  RBL2 (123237309): retinoblastoma-like protein 2 isoform X1 [K16332]
  ABL1 (123237223): tyrosine-protein kinase ABL1 isoform X1 [K06619; EC 2.7.10.2]
  HDAC2 (123247757): histone deacetylase 2 [K06067; EC 3.5.1.98]
  123256336: LOW QUALITY PROTEIN: histone deacetylase 1-like [K06067; EC 3.5.1.98]
  HDAC1 (123240434): histone deacetylase 1 [K06067; EC 3.5.1.98]
  E2F1 (123235468): transcription factor E2F1 [K17454]
  E2F3 (123240067): transcription factor E2F3 [K06620]
  E2F5 (123238314): transcription factor E2F5 [K04682]
  E2F4 (123234651): transcription factor E2F4 isoform X1 [K04682]
  TFDP1 (123242608): transcription factor Dp-1 isoform X1 [K04683]
  TFDP2 (123242773): transcription factor Dp-2 isoform X1 [K09392]
  GSK3B (123242376): glycogen synthase kinase-3 beta isoform X1 [K03083; EC 2.7.11.26]
  TGFB1 (123256028): transforming growth factor beta-1 proprotein [K13375]
  TGFB2 (123247856): transforming growth factor beta-2 proprotein [K13376]
  TGFB3 (123235863): transforming growth factor beta-3 proprotein [K13377]
  SMAD2 (123237729): mothers against decapentaplegic homolog 2 [K04500]
  SMAD3 (123238038): mothers against decapentaplegic homolog 3 isoform X1 [K23605]
  123253784: mothers against decapentaplegic homolog 4 [K04501]
  123254358: mothers against decapentaplegic homolog 4 [K04501]
  SMAD4 (123237642): mothers against decapentaplegic homolog 4 [K04501]
  MYC (123241543): myc proto-oncogene protein [K04377]
  ZBTB17 (123240337): zinc finger and BTB domain-containing protein 17 [K10500]
  123231247: cyclin-dependent kinase inhibitor 2B [K04685]
  123231248: cyclin-dependent kinase inhibitor 2B [K04685]
  CDKN2C (123245033): cyclin-dependent kinase 4 inhibitor C [K06622]
  CDKN2D (123242274): cyclin-dependent kinase 4 inhibitor D [K06623]
  CDKN1B (123248489): cyclin-dependent kinase inhibitor 1B [K06624]
  CDKN1A (123243800): cyclin-dependent kinase inhibitor 1 [K06625]
  CCNE1 (123235321): G1/S-specific cyclin-E1 [K06626]
  123251985: G1/S-specific cyclin-E1 [K06626]
  123246605: G1/S-specific cyclin-E1 [K06626]
  CCNE2 (123240740): G1/S-specific cyclin-E2 [K06626]
  CDK2 (123248961): cyclin-dependent kinase 2 isoform X1 [K02206; EC 2.7.11.22]
  SKP1 (123235711): S-phase kinase-associated protein 1 [K03094]
  123251960: S-phase kinase-associated protein 1 [K03094]
  CUL1 (123249675): cullin-1 [K03347]
  RBX1 (123250747): E3 ubiquitin-protein ligase RBX1 [K03868; EC 2.3.2.32]
  SKP2 (123231512): S-phase kinase-associated protein 2 [K03875]
  CCNA1 (123241261): cyclin-A1 [K06627]
  123233185: cyclin-A [K06627]
  123233186: cyclin-A [K06627]
  123233190: cyclin-A [K06627]
  123233191: cyclin-A [K06627]
  CCNA2 (123251689): cyclin-A2 [K06627]
  123240765: cyclin-A [K06627]
  CDC6 (123245206): cell division control protein 6 homolog [K02213]
  CDT1 (123236767): DNA replication factor Cdt1 isoform X1 [K10727]
  ORC1 (123245476): origin recognition complex subunit 1 [K02603]
  ORC2 (123241892): origin recognition complex subunit 2 [K02604]
  ORC3 (123247471): origin recognition complex subunit 3 [K02605]
  ORC4 (123242270): origin recognition complex subunit 4 [K02606]
  ORC5 (123248962): origin recognition complex subunit 5 [K02607]
  ORC6 (123235312): origin recognition complex subunit 6 [K02608]
  MCM2 (123247323): DNA replication licensing factor MCM2 [K02540; EC 5.6.2.3]
  MCM3 (123244778): LOW QUALITY PROTEIN: DNA replication licensing factor MCM3 [K02541; EC 5.6.2.3]
  MCM4 (123231722): DNA replication licensing factor MCM4 [K02212; EC 5.6.2.3]
  MCM5 (123248887): DNA replication licensing factor MCM5 [K02209; EC 5.6.2.3]
  MCM6 (123239334): DNA replication licensing factor MCM6 [K02542; EC 5.6.2.3]
  MCM7 (123244893): DNA replication licensing factor MCM7 isoform X1 [K02210; EC 5.6.2.3]
  CDC45 (123230426): cell division control protein 45 homolog [K06628]
  TICRR (123236195): treslin [K26117]
  MTBP (123231947): mdm2-binding protein [K26116]
  CDC7 (123244203): cell division cycle 7-related protein kinase [K02214; EC 2.7.11.1]
  123249360: LOW QUALITY PROTEIN: protein DBF4 homolog A-like [K06629]
  DBF4 (123250660): protein DBF4 homolog A isoform X1 [K06629]
  CDK1 (123236533): cyclin-dependent kinase 1 [K02087; EC 2.7.11.22, 2.7.11.23]
  CCNB1 (123251651): G2/mitotic-specific cyclin-B1 [K05868]
  CCNB2 (123236114): G2/mitotic-specific cyclin-B2 [K21770]
  CDC25B (123234491): M-phase inducer phosphatase 2 [K05866; EC 3.1.3.48]
  CDC25C (123233861): M-phase inducer phosphatase 3 [K05867; EC 3.1.3.48]
  YWHAQ (123235790): 14-3-3 protein theta [K16197]
  123237744: 14-3-3 protein zeta/delta-like [K16197]
  123245069: 14-3-3 protein zeta/delta-like [K16197]
  123234719: 14-3-3 protein zeta/delta-like [K16197]
  YWHAB (123235041): 14-3-3 protein beta/alpha [K16197]
  YWHAZ (123240956): 14-3-3 protein zeta/delta [K16197]
  123253939: 14-3-3 protein epsilon-like [K06630]
  123236441: 14-3-3 protein epsilon [K06630]
  YWHAE (123244438): 14-3-3 protein epsilon [K06630]
  YWHAG (123247526): 14-3-3 protein gamma [K16198]
  YWHAH (123230419): 14-3-3 protein eta [K16198]
  PLK1 (123231080): serine/threonine-protein kinase PLK1 [K06631; EC 2.7.11.21]
  WEE2 (123249916): wee1-like protein kinase 2 [K06632; EC 2.7.11.1]
  123246238: wee1-like protein kinase 2 [K06632; EC 2.7.11.1]
  WEE1 (123252527): wee1-like protein kinase [K06632; EC 2.7.11.1]
  PKMYT1 (123231533): membrane-associated tyrosine- and threonine-specific cdc2-inhibitory kinase [K06633; EC 2.7.11.1]
  CCNH (123231407): cyclin-H isoform X1 [K06634]
  CDK7 (123236862): cyclin-dependent kinase 7 isoform X1 [K02202; EC 2.7.11.22, 2.7.11.23]
  ANAPC1 (123233395): anaphase-promoting complex subunit 1 [K03348]
  ANAPC2 (123237183): anaphase-promoting complex subunit 2 [K03349]
  CDC27 (123244567): cell division cycle protein 27 homolog [K03350]
  ANAPC4 (123251367): anaphase-promoting complex subunit 4 [K03351]
  ANAPC5 (123232349): anaphase-promoting complex subunit 5 isoform X1 [K03352]
  CDC16 (123239793): cell division cycle protein 16 homolog isoform X1 [K03353]
  123234483: anaphase-promoting complex subunit 6 [K03353]
  ANAPC7 (123244835): anaphase-promoting complex subunit 7 isoform X1 [K03354]
  CDC23 (123235658): cell division cycle protein 23 homolog [K03355]
  ANAPC10 (123251542): anaphase-promoting complex subunit 10 [K03357]
  123247660: anaphase-promoting complex subunit 11 [K03358]
  ANAPC11 (123243802): anaphase-promoting complex subunit 11 [K03358]
  CDC26 (123237269): anaphase-promoting complex subunit CDC26 [K03359]
  ANAPC13 (123239428): anaphase-promoting complex subunit 13 [K12456]
  ANAPC15 (123240490): anaphase-promoting complex subunit 15 isoform X1 [K25228]
  ANAPC16 (123232961): anaphase-promoting complex subunit 16 isoform X1 [K25229]
  CDC20 (123244299): cell division cycle protein 20 homolog [K03363]
  PTTG1 (123235568): securin [K06635]
  ESPL1 (123250223): separin [K02365; EC 3.4.22.49]
  SMC1B (123249268): LOW QUALITY PROTEIN: structural maintenance of chromosomes protein 1B [K06636]
  SMC1A (123249427): structural maintenance of chromosomes protein 1A [K06636]
  SMC3 (123238164): structural maintenance of chromosomes protein 3 [K06669]
  RAD21 (123231940): double-strand-break repair protein rad21 homolog [K06670]
  STAG2 (123253548): cohesin subunit SA-2 [K06671]
  STAG1 (123241525): cohesin subunit SA-1 [K06671]
  123242568: cohesin subunit SA-2-like [K06671]
  ATRX (123253640): transcriptional regulator ATRX [K10779]
  123253803: transcriptional regulator ATRX-like [K10779]
  DDX11 (123248892): ATP-dependent DNA helicase DDX11 isoform X1 [K11273; EC 5.6.2.7]
  NIPBL (123237417): nipped-B-like protein [K06672]
  MAU2 (123243250): MAU2 chromatid cohesion factor homolog [K11266]
  HDAC8 (123242674): histone deacetylase 8 isoform X1 [K11405; EC 3.5.1.98]
  ESCO1 (123239358): N-acetyltransferase ESCO1 [K11268; EC 2.3.1.-]
  ESCO2 (123235011): N-acetyltransferase ESCO2 [K11268; EC 2.3.1.-]
  PDS5A (123251229): sister chromatid cohesion protein PDS5 homolog A [K11267]
  PDS5B (123240583): sister chromatid cohesion protein PDS5 homolog B [K11267]
  WAPL (123233002): wings apart-like protein homolog isoform X1 [K25163]
  CDCA5 (123252782): LOW QUALITY PROTEIN: sororin [K17390]
  AURKB (123245037): aurora kinase B [K11479; EC 2.7.11.1]
  SGO1 (123249761): shugoshin 1 [K11580]
  PPP2CA (123237637): serine/threonine-protein phosphatase 2A catalytic subunit alpha isoform [K04382; EC 3.1.3.16]
  PPP2CB (123251011): serine/threonine-protein phosphatase 2A catalytic subunit beta isoform [K04382; EC 3.1.3.16]
  123252361: serine/threonine-protein phosphatase 2A catalytic subunit alpha isoform-like [K04382; EC 3.1.3.16]
  PPP2R1B (123241835): serine/threonine-protein phosphatase 2A 65 kDa regulatory subunit A beta isoform [K03456]
  PPP2R1A (123240795): serine/threonine-protein phosphatase 2A 65 kDa regulatory subunit A alpha isoform [K03456]
  PPP2R5C (123237600): serine/threonine-protein phosphatase 2A 56 kDa regulatory subunit gamma isoform isoform X1 [K11584]
  PPP2R5E (123237748): serine/threonine-protein phosphatase 2A 56 kDa regulatory subunit epsilon isoform [K11584]
  123232498: serine/threonine-protein phosphatase 2A regulatory subunit B' [K11584]
  PPP2R5A (123245114): serine/threonine-protein phosphatase 2A 56 kDa regulatory subunit alpha isoform [K11584]
  PPP2R5D (123245668): serine/threonine-protein phosphatase 2A 56 kDa regulatory subunit delta isoform isoform X1 [K11584]
  NDC80 (123253965): kinetochore protein NDC80 homolog [K11547]
  KNL1 (123234080): kinetochore scaffold 1 [K11542]
  TTK (123245221): dual specificity protein kinase TTK [K08866; EC 2.7.12.1]
  MAD1L1 (123234029): mitotic spindle assembly checkpoint protein MAD1 [K06679]
  MAD2L1 (123252874): mitotic spindle assembly checkpoint protein MAD2A [K02537]
  MAD2L2 (123240310): mitotic spindle assembly checkpoint protein MAD2B [K13728]
  BUB1B (123234086): mitotic checkpoint serine/threonine-protein kinase BUB1 beta [K06637; EC 2.7.11.1]
  BUB3 (123238208): mitotic checkpoint protein BUB3 isoform X1 [K02180]
  BUB1 (123236932): mitotic checkpoint serine/threonine-protein kinase BUB1 [K02178; EC 2.7.11.1]
  TRIP13 (123231570): pachytene checkpoint protein 2 homolog [K22399]
  MAD2L1BP (123245255): MAD2L1-binding protein [K26093]
  123253581: cell division cycle 20-like protein 1, cofactor of APC complex [K03364]
  123253934: cell division cycle 20-like protein 1, cofactor of APC complex [K03364]
  123254801: cell division cycle 20-like protein 1, cofactor of APC complex [K03364]
  FZR1 (123243162): fizzy-related protein homolog isoform X1 [K03364]
  123256686: cell division cycle 20-like protein 1, cofactor of APC complex [K03364]
  123256693: cell division cycle 20-like protein 1, cofactor of APC complex [K03364]
  FBXO5 (123247791): F-box only protein 5 [K10292]
  CDC14B (123235246): dual specificity protein phosphatase CDC14B [K06639; EC 3.1.3.16, 3.1.3.48]
  CDC14A (123243958): dual specificity protein phosphatase CDC14A isoform X1 [K06639; EC 3.1.3.16, 3.1.3.48]
  CREBBP (123231726): CREB-binding protein [K04498; EC 2.3.1.48]
  EP300 (123250301): histone acetyltransferase p300 [K04498; EC 2.3.1.48]
  PRKDC (123253625): DNA-dependent protein kinase catalytic subunit [K06642; EC 2.7.11.1]
  ATR (123241957): serine/threonine-protein kinase ATR [K06640; EC 2.7.11.1]
  ATM (123241475): serine-protein kinase ATM isoform X1 [K04728; EC 2.7.11.1]
  MDM2 (123248749): E3 ubiquitin-protein ligase Mdm2 isoform X1 [K06643; EC 2.3.2.27]
  123251829: LOW QUALITY PROTEIN: E3 ubiquitin-protein ligase Mdm2-like [K06643; EC 2.3.2.27]
  TP53 (123244534): cellular tumor antigen p53 [K04451]
  GADD45A (123255768): growth arrest and DNA damage-inducible protein GADD45 alpha isoform X1 [K04402]
  GADD45B (123232226): growth arrest and DNA damage-inducible protein GADD45 beta [K04402]
  GADD45G (123251065): growth arrest and DNA damage-inducible protein GADD45 gamma [K04402]
  PCNA (123234893): proliferating cell nuclear antigen [K04802]
  SFN (123243178): 14-3-3 protein sigma [K06644]
  CHEK1 (123238925): serine/threonine-protein kinase Chk1 isoform X1 [K02216; EC 2.7.11.1]
  CHEK2 (123256922): serine/threonine-protein kinase Chk2 [K06641; EC 2.7.11.1]
  CDC25A (123230824): M-phase inducer phosphatase 1 isoform X1 [K06645; EC 3.1.3.48]

This pathway is Cell cycle - Gracilinanus agilis (agile gracile opossum).
KEGG pathway gas04110
Class: Cellular Processes > Cell growth and death

Mitotic cell cycle progression is accomplished through a reproducible sequence of events, DNA replication (S phase) and mitosis (M phase) separated temporally by gaps known as G1 and G2 phases. Cyclin-dependent kinases (CDKs) are key regulatory enzymes, each consisting of a catalytic CDK subunit and an activating cyclin subunit. CDKs regulate the cell's progression through the phases of the cell cycle by modulating the activity of key substrates. Downstream targets of CDKs include transcription factor E2F and its regulator Rb. Precise activation and inactivation of CDKs at specific points in the cell cycle are required for orderly cell division. Cyclin-CDK inhibitors (CKIs), such as p16Ink4a, p15Ink4b, p27Kip1, and p21Cip1, are involved in the negative regulation of CDK activities, thus providing a pathway through which the cell cycle is negatively regulated. Eukaryotic cells respond to DNA damage by activating signaling pathways that promote cell cycle arrest and DNA repair. In response to DNA damage, the checkpoint kinase ATM phosphorylates and activates Chk2, which in turn directly phosphorylates and activates p53 tumor suppressor protein. p53 and its transcriptional targets play an important role in both G1 and G2 checkpoints. ATR-Chk1-mediated protein degradation of Cdc25A protein phosphatase is also a mechanism conferring intra-S-phase checkpoint activation.

Related pathways
  DNA replication; MAPK signaling pathway; Ubiquitin mediated proteolysis; Apoptosis
